TCA cycle and deficiency of pyruvate dehydrogenase complex (PDHc)
Mus musculus pathway, WikiPathways WP2453
This pathway was inferred from Homo sapiens pathway WP2453.gpml (WP2453_r137810) with a 100.0% conversion rate.
Classified as: disease pathway; citric acid cycle pathway; pyruvate decarboxylase deficiency pathway

When transported into the inner mitochondrial matrix, pyruvate encounters two principal metabolizing enzymes: pyruvate carboxylase, PC (a gluconeogenic enzyme) and pyruvate dehydrogenase (PDH), the first enzyme of the PDH complex (PDHc). With a high cell-energy charge, co-enzyme A (CoA) is highly acylated, principally as acetyl-CoA, and able to obligately activate pyruvate carboxylase, directing pyruvate toward gluconeogenesis. When the energy charge is low, CoA is not acylated, therefore, pyruvate carboxylase is inactive, and pyruvate is preferentially metabolized via the PDHc and the TCA cycle to CO2 and H2O. The acetyl-CoA produced by the PDHc enters the TCA cycle and the reduced electron carriers (NADH and FADH2) that are generated during the oxidative reactions can then be used to drive ATP synthesis via oxidative phosphorylation.
Description source: The Medical Biochemistryp Page.

Proteins on this pathway have targeted assays available via the CPTAC Assay Portal.

Interactions:
- (S)-Malate <-> Fumarate (catalysed by Fh1)
- (S)-Malate <-> Oxaloacetate (catalysed by Mdh1)
- Fumarate <-> Succinate (catalysed by Sdha)
- Oxaloacetate leads to Phosphoenol- pyruvate (catalysed by Pck1)
- Phosphoenol- pyruvate leads to [Glycolysis] (dashed line)
- [Glycolysis] leads to Pyruvate (dashed line)
- Pyruvate leads to 2-Hydroxy-ethyl- ThPP (catalysed by Pdha1)
- Pyruvate leads to Oxaloacetate (catalysed by Pcx)
- 2-Hydroxy-ethyl- ThPP leads to S-Acetyldihydro- lipoamide-E (catalysed by Pdha1)
- S-Acetyldihydro- lipoamide-E <-> Acetyl-CoA (catalysed by Dlat)
- Dlst leads to Dihydro- lipoamide-E
- Dihydro- lipoamide-E <-> Lipoamide-E (catalysed by Dld)
- Lipoamide-E leads to Ogdh
- Ogdh leads to ThPP
- ThPP leads to Ogdh
- S-Succinyl- dihydrolipoamide-E <-> Succinoyl-CoA (catalysed by Dlst)
- S-Succinyl- dihydrolipoamide-E <-> 3-carboxy-1- hydroxypropyl-ThPP (catalysed by Ogdh)
- Succinoyl-CoA <-> Succinate (catalysed by Suclg2)
- Citrate <-> Oxaloacetate (also taking part, side not shown in the drawing: Acetyl-CoA; catalysed by (Acly, Cs))
- Citrate <-> Isocitrate (catalysed by Aco1)
- Isocitrate <-> Oxalosuccinate (catalysed by Idh1)
- Isocitrate -- 2-Oxo-glutarate (catalysed by Idh3a)
- Oxalosuccinate <-> 2-Oxo-glutarate (catalysed by Idh1)
- 2-Oxo-glutarate <-> 3-carboxy-1- hydroxypropyl-ThPP (catalysed by Ogdh)
- Dlat leads to Dihydro- lipoamide-E
- Lipoamide-E leads to Pdha1
- Pdha1 leads to ThPP
- ThPP leads to Pdha1

Genes and proteins (16): Dlst, Dld, Aco1, Fh1, Mdh1, Ogdh, Idh1, Pck1, Acly, Cs, Suclg2, Pdha1, Idh3a, Sdha, Pcx, Dlat

Metabolites: ThPP (KEGG Compound C00068), Pyruvate (KEGG Compound C00022), Isocitrate (KEGG Compound C00311), Acetyl-CoA (KEGG Compound C00024), 2-Hydroxy-ethyl- ThPP (KEGG Compound C05125), Oxalosuccinate (KEGG Compound C05379), Citrate (KEGG Compound C00158), Succinate (KEGG Compound C00042), Oxaloacetate (KEGG Compound C00036), Dihydro- lipoamide-E (CHEBI:80219), Lipoamide-E (KEGG Compound C15972), 3-carboxy-1- hydroxypropyl-ThPP (PubChem-compound 440649), Succinoyl-CoA (KEGG Compound C00091), Phosphoenol- pyruvate (KEGG Compound C00074), (S)-Malate (KEGG Compound C00149), 2-Oxo-glutarate (KEGG Compound C00026), S-Succinyl- dihydrolipoamide-E (KEGG Compound C16254), Fumarate (KEGG Compound C00122), S-Acetyldihydro- lipoamide-E (KEGG Compound C16255)

Linked pathways: Glycolysis